Tetrahydrobiopterin biosynthesis in Bagarius yarrelli

Class: Cofactor biosynthesis. Proteins placed by automatic annotation (unreviewed entries).

Other members. Genes: Baya_0582 (A0A556TIN0)
